# Coenzyme metabolism > prenylquinone biosynthesis > ubiquinone biosynthesis > accessory protein activities > accessory protein (COQ4)

Organism: Manihot esculenta
Source: MapMan bin assignment (MapMan store resource 540)

Genes assigned to this bin (1):
- LOC110614260 (ubiquinone biosynthesis protein COQ4 homolog, mitochondrial)

Identifier: 7.8.3.5.1
Parent bin: Coenzyme metabolism > prenylquinone biosynthesis > ubiquinone biosynthesis > accessory protein activities
